MapMan bin: Protein biosynthesis > translation initiation > Pre-Initiation Complex (PIC) module > eIF2 Met-tRNA binding factor activity
Species: Oryza brachyantha
Database: MapMan bin assignment (PLAZA 5.0)
Identifier: 17.4.1.2
Parent bin: Protein biosynthesis > translation initiation > Pre-Initiation Complex (PIC) module
Child terms with annotated genes: Protein biosynthesis > translation initiation > Pre-Initiation Complex (PIC) module > eIF2 Met-tRNA binding factor activity > eIF2 Met-tRNA binding factor complex (6); Protein biosynthesis > translation initiation > Pre-Initiation Complex (PIC) module > eIF2 Met-tRNA binding factor activity > eIF2-GTP hydrolysis activating factor (eIF5) (2); Protein biosynthesis > translation initiation > Pre-Initiation Complex (PIC) module > eIF2 Met-tRNA binding factor activity > eIF2-GDP recycling complex (eIF2B) (7); Protein biosynthesis > translation initiation > Pre-Initiation Complex (PIC) module > eIF2 Met-tRNA binding factor activity > eIF2-regulatory factor (eIF5C) (1); Protein biosynthesis > translation initiation > Pre-Initiation Complex (PIC) module > eIF2 Met-tRNA binding factor activity > eIF2-alpha kinase (GCN2) (1); Protein biosynthesis > translation initiation > Pre-Initiation Complex (PIC) module > eIF2 Met-tRNA binding factor activity > eIF2-alpha kinase co-activator (ILITHYIA/GCN1) (1); Protein biosynthesis > translation initiation > Pre-Initiation Complex (PIC) module > eIF2 Met-tRNA binding factor activity > eIF2-alpha kinase regulator (GCN20) (1)

Protein biosynthesis > translation initiation > Pre-Initiation Complex (PIC) module > eIF2 Met-tRNA binding factor activity > eIF2 Met-tRNA binding factor complex (6):
- LOC102713807 (eukaryotic translation initiation factor 2 subunit alpha homolog)
- LOC102718759 (eukaryotic translation initiation factor 2 subunit alpha homolog)
- LOC102722473 (eukaryotic translation initiation factor 2 subunit beta)
- OB08G10040
- OB12G14510
- OB12G25000

Protein biosynthesis > translation initiation > Pre-Initiation Complex (PIC) module > eIF2 Met-tRNA binding factor activity > eIF2-GTP hydrolysis activating factor (eIF5) (2):
LOC102703691, LOC102703975

Protein biosynthesis > translation initiation > Pre-Initiation Complex (PIC) module > eIF2 Met-tRNA binding factor activity > eIF2-GDP recycling complex (eIF2B) (7):
LOC102709092 OB12G25840 LOC102712334 OB12G25850 LOC102706130 LOC102699915 OB03G35220

Protein biosynthesis > translation initiation > Pre-Initiation Complex (PIC) module > eIF2 Met-tRNA binding factor activity > eIF2-regulatory factor (eIF5C) (1):
LOC102718875

Protein biosynthesis > translation initiation > Pre-Initiation Complex (PIC) module > eIF2 Met-tRNA binding factor activity > eIF2-alpha kinase (GCN2) (1):
LOC102711525

Protein biosynthesis > translation initiation > Pre-Initiation Complex (PIC) module > eIF2 Met-tRNA binding factor activity > eIF2-alpha kinase co-activator (ILITHYIA/GCN1) (1):
- OB03G39290

Protein biosynthesis > translation initiation > Pre-Initiation Complex (PIC) module > eIF2 Met-tRNA binding factor activity > eIF2-alpha kinase regulator (GCN20) (1):
- LOC102706725 (ABC transporter F family member 3)
